Pathway: Exopolysaccharide biosynthesis - Komagataeibacter oboediens
KEGG pathway koi00543
Organism: Komagataeibacter oboediens (Prokaryotes > Bacteria > Alphaproteobacteria > Komagataeibacter)
Projected from a reference pathway through KEGG orthologs, so not all of it need apply to this organism.
Class: Metabolism > Glycan biosynthesis and metabolism

[Genes]
  LV478_08050: MBOAT family protein [K19294]
  cysE (LV478_07740): serine O-acetyltransferase [K00640; EC 2.3.1.30]
  LV478_10030: hypothetical protein [K25887; EC 2.7.8.31]
  LV478_10035: exopolysaccharide biosynthesis polyprenyl glycosylphosphotransferase [K25887; EC 2.7.8.31]
  LV478_10040: WecB/TagA/CpsF family glycosyltransferase [K25888; EC 2.4.1.-]
  LV478_10010: glycosyltransferase [K25889]
  LV478_10015: glycosyltransferase family 2 protein [K25890]
  LV478_10005: glycosyltransferase [K25891]
  LV478_10070: acyltransferase [K25892]
  LV478_10050: glycosyltransferase family 4 protein [K13657; EC 2.4.1.252]
  LV478_10000: polysaccharide biosynthesis protein GumK [K13659; EC 2.4.1.264]
